TCA cycle in Phocaeicola salanitronis DSM 18170

Genome GCF_000190575.1 (Bacteroidota); 9 of 16 orthologous groups present.

- GltA, Citrate synthase (COG0372; EC 2.3.3.16): BACSA_RS00565 (WP_013616182.1, 446 aa)
  oxaloacetate + acetyl-CoA + H2O = citrate + CoA + H(+)
- AcnA, Aconitase A (COG1048; EC 4.2.1.3): BACSA_RS00575 (WP_013616184.1, 748 aa)
  citrate = D-threo-isocitrate
- Icd, Isocitrate dehydrogenase (COG0538; EC 1.1.1.42): BACSA_RS00570 (WP_013616183.1, 422 aa)
  D-threo-isocitrate + NADP(+) = 2-oxoglutarate + CO2 + NADPH
- LeuB, Isocitrate dehydrogenase (COG0473; EC 1.1.1.42): BACSA_RS14605 (WP_013618801.1, 353 aa)
  D-threo-isocitrate + NADP(+) = 2-oxoglutarate + CO2 + NADPH
- SdhA, Succinate dehydrogenase, flavoprotein subunit (COG1053; EC 1.3.5.1): BACSA_RS10545 (WP_013618091.1, 660 aa)
  a quinone + succinate = fumarate + a quinol
- SdhB/FrdB, Succinate dehydrogenase, Fe-S protein subunit (COG0479; EC 1.3.5.1): BACSA_RS10540 (WP_013618090.1, 251 aa)
  a quinone + succinate = fumarate + a quinol
- TtdA, Fumarate hydratase class I, N-terminal domain (COG1951; EC 4.2.1.2): BACSA_RS14450 (WP_013618778.1, 547 aa)
  (S)-malate = fumarate + H2O
- FumA, Fumarate hydratase class I, C-terminal domain (COG1838; EC 4.2.1.2): BACSA_RS14450 (WP_013618778.1, 547 aa)
  (S)-malate = fumarate + H2O
- Mdh, Malate dehydrogenase (COG0039; EC 1.1.1.37): BACSA_RS14205 (WP_013618729.1, 333 aa)
  (S)-malate + NAD(+) = oxaloacetate + NADH + H(+)
Not found in this genome: AcnB (COG1049), IcdM (COG2838), SucA (COG0567), SucD (COG0074), SucC (COG0045), FumC (COG0114), AllD (COG2055)
